Pathway: Integrated stress response (ISR) signaling pathway - Candidatus Steffania adelgidicola
KEGG pathway sade04156
Organism: Candidatus Steffania adelgidicola (Prokaryotes > Bacteria > other Gammaproteobacteria > Steffania)
Projected from a reference pathway through KEGG orthologs, so not all of it need apply to this organism.
Only part of this genome's gene assignments is listed here.
Class: Cellular Processes > Cell growth and death

[Genes]
dnaK (GFK82_00168): molecular chaperone DnaK [K04043]
groL (GFK82_00059): 60 kDa chaperonin [K04077; EC 5.6.1.7]
htpG (GFK82_00345): molecular chaperone HtpG [K04079]
